A KEGG organism pathway
Organism: Pseudomonas vesperimontis (Prokaryotes > Bacteria > other Gammaproteobacteria > Pseudomonas)
Projected from a reference pathway through KEGG orthologs, so not all of it need apply to this organism.
Only part of this genome's gene assignments is listed here.

Genes:
ung (WOB24_06095): uracil-DNA glycosylase [K03648; EC 3.2.2.27]
mutM (WOB24_16535): formamidopyrimidine-DNA glycosylase [K10563; EC 3.2.2.23, 4.2.99.18]
nth (WOB24_11665): endonuclease III [K10773; EC 3.2.2.-, 4.2.99.18]

Name of this pathway: Base excision repair - Pseudomonas vesperimontis
KEGG pathway pvq03410
Class: Genetic Information Processing > Replication and repair

Base excision repair (BER) is the predominant DNA damage repair pathway for the processing of small base lesions, derived from oxidation and alkylation damages. BER is normally defined as DNA repair initiated by lesion-specific DNA glycosylases and completed by either of the two sub-pathways: short-patch BER where only one nucleotide is replaced and long-patch BER where 2-13 nucleotides are replaced. Each sub-pathway of BER relies on the formation of protein complexes that assemble at the site of the DNA lesion and facilitate repair in a coordinated fashion. This process of complex formation appears to provide an increase in specificity and efficiency to the BER pathway, thereby facilitating the maintenance of genome integrity by preventing the accumulation of highly toxic repair intermediates.
